Terpenoid backbone biosynthesis in unclassified Bacteroides (metagenomic species pangenome msp_1207)
Subsystem of Gut microbiome atlas model msp_1207, a genome-scale metabolic model of unclassified Bacteroides (metagenomic species pangenome msp_1207). It holds 13 reactions.
The model file names no subsystems; reactions are grouped by the subsystem or pathway that their identifiers have in BiGG, VMH, KEGG or MetaCyc, so a group may be only a fragment of its pathway.

reaction | equation | compartment | EC | gene rule | PMID
rxn01500: (R)-Mevalonate:NAD+ oxidoreductase (CoA-acetylating) | 2 NAD + CoA + Mevalonic acid <-> 2 NADH + 2 H+ + HMG-CoA | cytosol | 1.1.1.88 | - | -
rxn02322: ATP:(R)-5-phosphomevalonate phosphotransferase | ATP + 5-phosphomevalonate <-> ADP + 5-diphosphomevalonate | cytosol | 2.7.4.2 | - | -
rxn00829: ATP:(R)-5-diphosphomevalonate carboxy-lyase (dehydrating) | ATP + 5-diphosphomevalonate -> ADP + Phosphate + CO2 + Isopentenyldiphosphate | cytosol | 4.1.1.33 | - | -
rxn00830: Isopentenyl-diphosphate delta3-delta2-isomerase | Isopentenyldiphosphate <-> DMAPP | cytosol | 5.3.3.2 | - | -
rxn01213: Dimethylallyl-diphosphate:isopentenyl-diphosphate | Isopentenyldiphosphate + DMAPP -> PPi + Geranyldiphosphate | cytosol | 2.5.1.1, 2.5.1.10, 2.5.1.29 | - | -
rxn01466: Geranyl-diphosphate:isopentenyl-diphosphate geranyltrans-transferase | Isopentenyldiphosphate + Geranyldiphosphate -> PPi + Farnesyldiphosphate | cytosol | 2.5.1.1, 2.5.1.10, 2.5.1.29 | - | -
rxn01486: trans,trans-Farnesyl-diphosphate:isopentenyl-diphosphate | Isopentenyldiphosphate + Farnesyldiphosphate -> PPi + Geranylgeranyl diphosphate | cytosol | 2.5.1.29 | - | -
rxn13477: Hexaprenyl-pyrophosphate-synthase | 3 Isopentenyldiphosphate + Farnesyldiphosphate -> 3 PPi + all-trans-Hexaprenyl diphosphate | cytosol | 2.5.1.83 | - | -
rxn04308: di-trans,poly-cis-Decaprenyl-diphosphate:isopentenyl-diphosphate | 7 Isopentenyldiphosphate + trans,trans,cis-Geranylgeranyl diphosphate -> 7 PPi + Bactoprenyl diphosphate | cytosol | 2.5.1.31 | - | -
rxn03907: CTP: 2-C-Methyl-D-erythritol 4-phosphate cytidylyltransferase | CTP + 2-C-methyl-D-erythritol4-phosphate <-> PPi + 4--cytidine5-diphospho-2-C-methyl-D-erythritol | cytosol | 2.7.7.60 | - | -
rxn03908: ATP: 4-(Cytidine 5'-diphospho)-2-C-methyl-D-erythritol | ATP + 4--cytidine5-diphospho-2-C-methyl-D-erythritol <-> ADP + 2-phospho-4--cytidine5-diphospho-2-C-methyl-D-erythritol | cytosol | 2.7.1.148 | - | -
rxn03910: 2-Phospho-4-(cytidine 5'-diphospho)-2-C-methyl-D-erythritol | CMP + 2-C-methyl-D-erythritol2-4-cyclodiphosphate -> 2-phospho-4--cytidine5-diphospho-2-C-methyl-D-erythritol | cytosol | 4.6.1.12 | - | -
rxn03958: 1-Deoxy-D-xylulose-5-phosphate isomeroreductase | NADP + 2-C-methyl-D-erythritol4-phosphate <-> NADPH + H+ + 1-deoxy-D-xylulose5-phosphate | cytosol | 1.1.1.267 | - | -